A KEGG organism pathway
Organism: Sus scrofa (pig) (Eukaryotes > Animals > Mammals > Artiodactyla)
Derived from the reference map by orthology, which does not show that the pathway is active here.

Genes
  100514912: elongation factor 1-alpha, oocyte form-like [K03231]
  100620900: LOW QUALITY PROTEIN: elongation factor 1-alpha, somatic form-like [K03231]
  EEF1A2 (110257403): elongation factor 1-alpha 2 [K03231]
  EEF1A1 (574059): elongation factor 1-alpha 1 [K03231]
  SENP2 (100738022): sentrin-specific protease 2 isoform X1 [K03345; EC 3.4.22.68]
  NMD3 (100738482): 60S ribosomal export protein NMD3 isoform X1 [K07562]
  RAN (397655): GTP-binding nuclear protein Ran [K07936]
  TPR (100520507): nucleoprotein TPR isoform X2 [K09291]
  UBE2I (100533196): SUMO-conjugating enzyme UBC9 [K10577]
  SUMO1 (100127139): small ubiquitin-related modifier 1 precursor [K12160]
  SUMO4 (100127140): small ubiquitin-related modifier 4 precursor [K12160]
  SUMO3 (100624225): small ubiquitin-related modifier 3 [K12160]
  100737265: small ubiquitin-related modifier 1-like [K12160]
  SUMO2 (397044): small ubiquitin-related modifier 2 precursor [K12160]
  RGPD4 (100511376): E3 SUMO-protein ligase RanBP2 isoform X3 [K12172; EC 2.3.2.-]
  DDX39B (448813): spliceosome RNA helicase DDX39B [K12812; EC 5.6.2.7]
  ACIN1 (100156353): apoptotic chromatin condensation inducer in the nucleus isoform X6 [K12875]
  RBM8A (100156173): RNA-binding protein 8A isoform X1 [K12876]
  MAGOHB (100518306): protein mago nashi homolog 2 isoform X1 [K12877]
  MAGOH (100519318): protein mago nashi homolog [K12877]
  THOC1 (100625217): THO complex subunit 1 isoform X1 [K12878]
  THOC2 (100154832): THO complex subunit 2 isoform X1 [K12879]
  THOC3 (100524425): THO complex subunit 3 [K12880]
  ALYREF (100620496): THO complex subunit 4 isoform X1 [K12881]
  NCBP1 (106509205): nuclear cap-binding protein subunit 1 [K12882]
  NCBP2 (100156513): nuclear cap-binding protein subunit 2 [K12883]
  EIF4A3 (100101926): eukaryotic initiation factor 4A-III [K13025; EC 5.6.2.7]
  PNN (100526149): pinin [K13114]
  SNUPN (100157075): snurportin-1 isoform X1 [K13151]
  SRRM1 (100521629): serine/arginine repetitive matrix protein 1 isoform X1 [K13171]
  THOC6 (100626533): THO complex subunit 6 homolog [K13175]
  THOC7 (100519334): THO complex subunit 7 homolog isoform X2 [K13176]
  SEC13 (100739864): protein SEC13 homolog [K14004]
  100153087: nuclear RNA export factor 2 [K14284]
  NXF1 (100628213): nuclear RNA export factor 1 [K14284]
  102164431: nuclear RNA export factor 3-like [K14284]
  110257687: nuclear RNA export factor 3-like [K14284]
  NXT1 (100514739): NTF2-related export protein 1 [K14285]
  NXT2 (100521422): NTF2-related export protein 2 isoform X1 [K14285]
  XPOT (100511016): exportin-T isoform X1 [K14288]
  XPO5 (100155084): exportin-5 [K14289]
  XPO1 (397330): exportin-1 isoform X3 [K14290]
  PHAX (100515013): phosphorylated adapter RNA export protein [K14291]
  KPNB1 (100518449): importin subunit beta-1 [K14293]
  PYM1 (100151875): partner of Y14 and mago isoform X1 [K14294]
  NUP50 (100519837): nuclear pore complex protein Nup50 isoform X1 [K14295]
  NUP153 (100153581): nuclear pore complex protein Nup153 isoform X1 [K14296]
  NUP98 (100522198): LOW QUALITY PROTEIN: nuclear pore complex protein Nup98-Nup96 [K14297]
  RAE1 (100125839): mRNA export factor [K14298]
  SEH1L (110261549): LOW QUALITY PROTEIN: nucleoporin SEH1 [K14299]
  NUP133 (100153047): nuclear pore complex protein Nup133 isoform X1 [K14300]
  NUP107 (100516909): nuclear pore complex protein Nup107 isoform X1 [K14301]
  NUP37 (100626170): nucleoporin Nup37 [K14302]
  NUP160 (100513973): nuclear pore complex protein Nup160 [K14303]
  NUP85 (100526070): nuclear pore complex protein Nup85 isoform X1 [K14304]
  NUP43 (100154567): nucleoporin Nup43 isoform X2 [K14305]
  NUP62CL (100517135): nucleoporin-62 C-terminal-like protein isoform X2 [K14306]
  NUP62 (100523497): nuclear pore glycoprotein p62 [K14306]
  NUP54 (100512118): nucleoporin p54 isoform X2 [K14308]
  NUP93 (100626040): nuclear pore complex protein Nup93 [K14309]
  NUP205 (100523151): nuclear pore complex protein Nup205 isoform X1 [K14310]
  NUP188 (100153500): nucleoporin NUP188 homolog isoform X4 [K14311]
  NUP155 (100517061): nuclear pore complex protein Nup155 [K14312]
  NUP35 (102166970): nucleoporin NUP53 [K14313]
  NUP210L (100157113): nuclear pore membrane glycoprotein 210-like [K14314]
  NUP210 (100515926): nuclear pore membrane glycoprotein 210 [K14314]
  NDC1 (100621612): nucleoporin NDC1 [K14315]
  POM121C (100512219): LOW QUALITY PROTEIN: nuclear envelope pore membrane protein POM 121C [K14316]
  POM121L2 (100628236): LOW QUALITY PROTEIN: POM121-like protein 2 [K14316]
  NUP214 (100155564): nuclear pore complex protein Nup214 isoform X1 [K14317]
  NUP88 (414429): nuclear pore complex protein Nup88 isoform X1 [K14318]
  RANGAP1 (100153811): LOW QUALITY PROTEIN: ran GTPase-activating protein 1 [K14319]
  AAAS (100154333): aladin [K14320]
  NUP42 (100621146): nucleoporin-like protein 2 isoform X1 [K14321]
  CASC3 (100525426): LOW QUALITY PROTEIN: protein CASC3 [K14323]
  SAP18 (100623258): histone deacetylase complex subunit SAP18 [K14324]
  RNPS1 (100737559): RNA-binding protein with serine-rich domain 1 isoform X1 [K14325]
  UPF1 (100738783): regulator of nonsense transcripts 1 isoform X1 [K14326; EC 5.6.2.5, 5.6.2.3]
  UPF2 (100621126): LOW QUALITY PROTEIN: regulator of nonsense transcripts 2 [K14327]
  UPF3A (100621841): regulator of nonsense transcripts 3A isoform X1 [K14328]
  UPF3B (414433): regulator of nonsense transcripts 3B isoform X2 [K14328]
  KPNA6 (100621713): importin subunit alpha-7 isoform X2 [K15042]
  KPNA5 (397220): importin subunit alpha-6 isoform X2 [K15042]
  KPNA7 (100302505): importin subunit alpha-8 [K15043]
  KPNA2 (397218): importin subunit alpha-1 [K15043]
  TNPO3 (100515455): transportin-3 isoform X1 [K15436]
  CSE1L (100626451): exportin-2 [K18423]
  XPO7 (100153229): exportin-7 isoform X1 [K18460]
  DDX19A (100524144): ATP-dependent RNA helicase DDX19A [K18655; EC 5.6.2.7]
  DDX19B (100524746): ATP-dependent RNA helicase DDX19B isoform X1 [K18655; EC 5.6.2.7]
  GLE1 (100519463): nucleoporin GLE1 [K18723]
  TNPO2 (100519078): transportin-2 isoform X3 [K18727]
  TNPO1 (100627484): transportin-1 isoform X2 [K18752]
  IPO8 (100511694): importin-8 isoform X1 [K18755]
  IPO4 (100157703): importin-4 [K20221]
  IPO5 (100152933): importin-5 [K20222]
  IPO7 (100626508): importin-7 isoform X1 [K20223]
  IPO9 (102161799): importin-9 isoform X1 [K20224]
  TMEM33 (100514303): transmembrane protein 33 [K20724]
  KPNA4 (100620632): importin subunit alpha-4/3 [K23583]
  KPNA3 (396715): importin subunit alpha-4/3 [K23583]
  KPNA1 (397235): importin subunit alpha-5 [K23940]
  RANBP17 (100526145): ran-binding protein 17 isoform X1 [K24115]
  AHCTF1 (100511581): protein ELYS [K25129]
  IPO11 (100525544): importin-11 [K25201]
  XPO4 (100519559): exportin-4 [K25203]
  XPO6 (100518364): exportin-6 [K25204]

The pathway described above: Nucleocytoplasmic transport - Sus scrofa (pig)
KEGG pathway ssc03013
Class: Genetic Information Processing > Translation

The exchange of molecules between the nucleus and cytoplasm is mediated through nuclear pore complexes (NPCs) embedded in the nuclear envelope. The NPC is composed of highly conserved, distinct structural modules: the inner pore ring, the cytoplasmic and nuclear rings as well as the cytoplasmic filaments and the nuclear basket. Nuclear transport receptors (e.g. importins and exportins) mediate translocation of cargos through the NPC. Cargo proteins harbouring a nuclear export signal (NES) bind to exportins and Ran-GTP to form an export complex in the nucleoplasm. Nuclear export of bulk mRNA is provided by the non-karyopherin transport proteins TAP-p15 in a Ran-GTP-independent manner. Several EJC factors are known to function in mRNA export.
